Cadherin signaling - Auricularia subglabra
KEGG pathway adl04519
Organism: Auricularia subglabra (Eukaryotes > Fungi > Basidiomycetes > Agaricomycetes)
Genes are placed on KEGG's reference pathway by orthology. The organism may not use every step.

## Genes
- AURDEDRAFT_113836: CC42_CANAL CELL division control protein 42 [K04393]
- AURDEDRAFT_142915: hypothetical protein [K07860]
- AURDEDRAFT_114284: hypothetical protein [K04513]
- AURDEDRAFT_114658: P-loop containing nucleoside triphosphate hydrolase protein [K04513]
- AURDEDRAFT_59799: hypothetical protein [K04513]
- AURDEDRAFT_111014: CMGC/GSK protein kinase [K03083; EC 2.7.11.26]
- AURDEDRAFT_112983: Mob1/phocein [K06685]
- AURDEDRAFT_115418: hypothetical protein [K06685]
- AURDEDRAFT_109795: ras protein [K07827]
- AURDEDRAFT_112677: ras-like protein [K07827]
- AURDEDRAFT_112345: Pkinase-domain-containing protein [K04371; EC 2.7.11.24]
- AURDEDRAFT_112352: Pkinase-domain-containing protein [K04371; EC 2.7.11.24]
- AURDEDRAFT_108495: 14-3-3 protein [K06630]
- AURDEDRAFT_175221: 14-3-3 protein [K06630]
- AURDEDRAFT_188636: chaperone protein [K06630]
- AURDEDRAFT_73695: 14-3-3 1 protein [K06630]
- AURDEDRAFT_115362: actin binding protein [K17260]
- AURDEDRAFT_108051: actin binding protein [K18584]
- AURDEDRAFT_133961: actin-related protein ARPC3 [K05757]
- AURDEDRAFT_112747: arp2/3 complex 34 kDa subunit [K05758]
- AURDEDRAFT_96434: ARP2/3 complex 21 kDa subunit [K05756]
- AURDEDRAFT_115215: arp2/3 complex 20 kDa subunit [K05755]
- AURDEDRAFT_137135: ARP2/3 complex 16 kDa subunit (p16-Arc) [K05754]
- AURDEDRAFT_111885: serine/threonine-protein phosphatase PP1 [K06269; EC 3.1.3.16]
- AURDEDRAFT_111889: protein phosphatase type 1 [K06269; EC 3.1.3.16]
- AURDEDRAFT_114234: putative serine/threonine protein phosphatase PP1 [K06269; EC 3.1.3.16]
- AURDEDRAFT_94160: phospho protein phosphatase PPZ [K06269; EC 3.1.3.16]
- AURDEDRAFT_110027: mitogen-activated protein kinase [K04441; EC 2.7.11.24]
- AURDEDRAFT_86821: mitogen activated protein kinase [K04441; EC 2.7.11.24]
- AURDEDRAFT_116837: myosin-1 [K10356]
